A KEGG organism pathway
Organism: Exiguobacterium alkaliphilum (Prokaryotes > Bacteria > Bacilli > Exiguobacterium)
The steps and any description are KEGG's general ones. This genome's genes are matched to them by orthology.

## Reactions
  Succinate + Quinone => Fumarate + Hydroquinone. Quinone + Succinate <=> Hydroquinone + Fumarate (R02164, EC 1.3.5.1). Catalysed by succinate dehydrogenase flavoprotein subunit: sdhA (KB235_12315); succinate dehydrogenase iron-sulfur subunit: sdhB (KB235_12310); succinate dehydrogenase cytochrome b subunit: KB235_12320.

## Other genes on the map
  KB235_06565: NAD(P)/FAD-dependent oxidoreductase [K03885; EC 1.6.5.9]
  KB235_06600: NAD(P)/FAD-dependent oxidoreductase [K03885; EC 1.6.5.9]
  KB235_09410: Rieske 2Fe-2S domain-containing protein [K03886; EC 7.1.1.8]
  KB235_10400: ubiquinol-cytochrome c reductase iron-sulfur subunit [K03886; EC 7.1.1.8]
  KB235_10395: cytochrome b6 [K03887; EC 7.1.1.8]
  KB235_10390: c-type cytochrome [K03888; EC 7.1.1.8]
  KB235_11385: heme o synthase [K02257; EC 2.5.1.141]
  KB235_11365: cytochrome C oxidase subunit IV family protein [K02277; EC 7.1.1.9]
  KB235_11370: cytochrome c oxidase subunit 3 [K02276; EC 7.1.1.9]
  ctaD (KB235_11375): cytochrome c oxidase subunit I [K02274; EC 7.1.1.9]
  KB235_13765: b(o/a)3-type cytochrome-c oxidase subunit 1 [K02274; EC 7.1.1.9]
  coxB (KB235_11380): cytochrome c oxidase subunit II [K02275; EC 7.1.1.9]
  KB235_13770: cytochrome c oxidase subunit II [K02275; EC 7.1.1.9]
  KB235_11390: heme A synthase [K02259; EC 1.17.99.9]
  KB235_11540: cytochrome ubiquinol oxidase subunit I [K00425; EC 7.1.1.7]
  KB235_11535: cytochrome d ubiquinol oxidase subunit II [K00426; EC 7.1.1.7]
  atpA (KB235_03990): F0F1 ATP synthase subunit alpha [K02111; EC 7.1.2.2, 7.2.2.1]
  atpD (KB235_04000): F0F1 ATP synthase subunit beta [K02112; EC 7.1.2.2, 7.2.2.1]
  KB235_03995: F0F1 ATP synthase subunit gamma [K02115]
  KB235_03985: F0F1 ATP synthase subunit delta [K02113]
  KB235_04005: F0F1 ATP synthase subunit epsilon [K02114]
  atpB (KB235_03970): F0F1 ATP synthase subunit A [K02108]
  atpF (KB235_03980): F0F1 ATP synthase subunit B [K02109]
  atpE (KB235_03975): F0F1 ATP synthase subunit C [K02110]
  KB235_00610: manganese-dependent inorganic pyrophosphatase [K15986; EC 3.6.1.1]
  ppaX (KB235_06150): pyrophosphatase PpaX [K06019; EC 3.6.1.1]
  KB235_07545: RNA degradosome polyphosphate kinase [K00937; EC 2.7.4.1]

Name of this pathway: Oxidative phosphorylation - Exiguobacterium alkaliphilum
KEGG pathway eap00190
Class: Metabolism > Energy metabolism

## Modules complete in this genome
  Cytochrome bc1 complex respiratory unit (M00151)
  Cytochrome c oxidase, prokaryotes (M00155)
  F-type ATPase, prokaryotes and chloroplasts (M00157)
